Pathway: Lysine degradation - Streptomyces mirabilis
KEGG pathway smib00310
Organism: Streptomyces mirabilis (Prokaryotes > Bacteria > Actinomycetota > Streptomyces)
The steps and any description are KEGG's general ones. This genome's genes are matched to them by orthology.
Only part of this genome's gene assignments is listed here.
Class: Metabolism > Amino acid metabolism

Lysine degradation, bacteria, L-lysine => glutarate => succinate/acetyl-CoA (module M00957, partly present)
1. L-Lysine => 5-Aminopentanamide. L-Lysine + Oxygen <=> 5-Aminopentanamide + CO2 + H2O (R00449, EC 1.13.12.2). Catalysed by lysine 2-monooxygenase: SMIR_32705.
2. 5-Aminopentanamide => 5-Aminopentanoate. 5-Aminopentanamide + H2O <=> 5-Aminopentanoate + Ammonia (R02273, EC 3.5.1.30). Catalysed by 5-aminopentanamidase: SMIR_32700.
3. 5-Aminopentanoate <=> 5-Oxopentanoate. 5-Aminopentanoate + 2-Oxoglutarate <=> 5-Oxopentanoate + L-Glutamate (R02274, EC 2.6.1.48). Catalysed by 4-aminobutyrate aminotransferase / (S)-3-amino-2-methylpropionate transaminase / 5-aminovalerate transaminase: gabT (SMIR_09115).
4. 5-Oxopentanoate <=> Glutarate. Reaction R02401.
5. Glutarate + 2-Oxoglutarate => (S)-2-Hydroxyglutarate + Succinate. Reaction R12216.
6. (S)-2-Hydroxyglutarate => 2-Oxoglutarate. (S)-2-Hydroxyglutarate + Quinone <=> 2-Oxoglutarate + Hydroquinone (R12217, EC 1.1.5.13). Catalysed by (S)-2-hydroxyglutarate dehydrogenase: lhgO (SMIR_00140), lhgO (SMIR_19720).
7. From the product of step 4: Glutarate => Glutaryl-CoA. Reaction R13035.
8. Glutaryl-CoA => Crotonoyl-CoA. Glutaryl-CoA + Electron-transferring flavoprotein <=> Crotonoyl-CoA + Reduced electron-transferring flavoprotein + CO2 (R02488, EC 1.3.8.6). Catalysed by glutaryl-CoA dehydrogenase: SMIR_30705.
9. Crotonoyl-CoA => (S)-3-Hydroxybutanoyl-CoA. (S)-3-Hydroxybutanoyl-CoA <=> Crotonoyl-CoA + H2O (R03026, EC 4.2.1.17). Catalysed by enoyl-CoA hydratase: SMIR_10415; 3-hydroxyacyl-CoA dehydrogenase / enoyl-CoA hydratase / 3-hydroxybutyryl-CoA epimerase: SMIR_01050.
10. (S)-3-Hydroxybutanoyl-CoA <=> Acetoacetyl-CoA. (S)-3-Hydroxybutanoyl-CoA + NAD+ <=> Acetoacetyl-CoA + NADH + H+ (R01975, EC 1.1.1.35). Catalysed by 3-hydroxyacyl-CoA dehydrogenase / enoyl-CoA hydratase / 3-hydroxybutyryl-CoA epimerase: SMIR_01050.
11. Acetoacetyl-CoA => Acetyl-CoA. Reaction R00238.

Further reactions
- Enzyme N6-(dihydrolipoyl)lysine => Enzyme N6-(lipoyl)lysine. Enzyme N6-(dihydrolipoyl)lysine + NAD+ <=> Enzyme N6-(lipoyl)lysine + NADH + H+ (R07618, EC 1.8.1.4). Catalysed by dihydrolipoyl dehydrogenase: lpdA (SMIR_28060), lpdA (SMIR_37085).
- Cadaverine => 5-Aminopentanal. Cadaverine + 2-Oxoglutarate <=> 5-Aminopentanal + L-Glutamate (R12214, EC 2.6.1.82). Catalysed by putrescine aminotransferase: SMIR_00540.
- L-Lysine <=> (3S)-3,6-Diaminohexanoate (R00461, EC 5.4.3.2). Catalysed by lysine 2,3-aminomutase: SMIR_00175.
- L-Lysine => N6-(L-1,3-Dicarboxypropyl)-L-lysine. N6-(L-1,3-Dicarboxypropyl)-L-lysine + NAD+ + H2O <=> L-Lysine + 2-Oxoglutarate + NADH + H+ (R00715, EC 1.5.1.7). Catalysed by saccharopine dehydrogenase (NAD+, L-lysine forming): SMIR_02015.
- 4-Trimethylammoniobutanal => 4-Trimethylammoniobutanoate. 4-Trimethylammoniobutanal + NAD+ + H2O <=> 4-Trimethylammoniobutanoate + NADH + H+ (R03283, EC 1.2.1.3). Catalysed by aldehyde dehydrogenase (NAD+): SMIR_13280, SMIR_16250, SMIR_27205, SMIR_30980, SMIR_38120.
